Pathway: Tryptophan metabolism - Alpha proteobacterium HIMB5
KEGG pathway apm00380
Organism: Alpha proteobacterium HIMB5 (Prokaryotes > Bacteria > Alphaproteobacteria > unclassified Pelagibacteraceae)
Genes are placed on KEGG's reference pathway by orthology. The organism may not use every step.
Only part of this genome's gene assignments is listed here.
Class: Metabolism > Amino acid metabolism

Reactions
Indole-3-acetaldehyde => Indole-3-acetate. Indole-3-acetaldehyde + NAD+ + H2O <=> Indole-3-acetate + NADH + H+ (R02678, EC 1.2.1.3). Catalysed by aldehyde dehydrogenase (NAD+): HIMB5_00009680.
2-Oxoadipate => Glutaryl-CoA. 2-Oxoadipate + CoA + NAD+ <=> Glutaryl-CoA + CO2 + NADH + H+ (R01933, EC 1.2.1.-). Catalysed by dihydrolipoyl dehydrogenase: HIMB5_00000210; 2-oxoglutarate dehydrogenase E2 component (dihydrolipoamide succinyltransferase): HIMB5_00000200.
Acetoacetyl-CoA => Acetyl-CoA. 2 Acetyl-CoA <=> CoA + Acetoacetyl-CoA (R00238, EC 2.3.1.9). Catalysed by acetyl-CoA C-acetyltransferase: HIMB5_00012860.
5-Hydroxyindoleacetaldehyde => 5-Hydroxyindoleacetate. 5-Hydroxyindoleacetaldehyde + NAD+ + H2O <=> 5-Hydroxyindoleacetate + H+ + NADH (R04903, EC 1.2.1.3). Catalysed by aldehyde dehydrogenase (NAD+): HIMB5_00009680.
